# Acinetobacter baumannii VB35435

Carbohydrate-active enzymes of this genome, by CAZy family (locus or protein name [GenBank protein]).
Taxonomy ID: 470
Lineage: cellular organisms; Bacteria; Pseudomonadati; Pseudomonadota; Gammaproteobacteria; Moraxellales; Moraxellaceae; Acinetobacter; Acinetobacter calcoaceticus/baumannii complex
Glycoside Hydrolases (GH) in 17 proteins; GlycosylTransferases (GT) in 19 proteins; Carbohydrate Esterases (CE) in 2 proteins; Carbohydrate-Binding Modules (CBM) in 4 proteins

GH3
  FDF39_08830 (NagZ) [QCP27455.1]
GH19
  FDF39_18280 [QCP29051.1]
  FDF39_11690 [QCP27922.1]
GH23
  FDF39_03780 [QCP26603.1]
  FDF39_02075 [QCP26328.1]
  FDF39_02055 [QCP26325.1]
  FDF39_07200 [QCP27180.1]
GH24
  FDF39_10730 [QCP27751.1]
GH25
  FDF39_07245 [QCP27189.1]
GH33
  FDF39_19200 [QCP29213.1]
GH103
  FDF39_00545 (MltB) [QCP26068.1]
  FDF39_06260 [QCP27021.1]
GH108
  FDF39_13960 (fragment) [QCP28286.1]
  FDF39_12575 [QCP28072.1]
  FDF39_13895 [QCP28275.1]
  FDF39_19115 [QCP29197.1]
GHnc
  FDF39_00550 [QCP26069.1]
GT2
  FDF39_01320 [QCP26203.1]
  FDF39_19465 (PgaC) [QCP29254.1]
  FDF39_01835 [QCP26290.1]
  FDF39_03405 [QCP26545.1]
  FDF39_11915 (PgaC) [QCP27958.1]
GT4
  FDF39_03400 [QCP26544.1]
  FDF39_08840 [QCP29392.1]
  FDF39_08500 [QCP27399.1]
  FDF39_06615 [QCP27080.1]
GT19
  FDF39_16285 [QCP28705.1]
GT20
  FDF39_10160 (fragment) [QCP29412.1]
GT25
  FDF39_03390 [QCP26542.1]
GT28
  FDF39_05395 (MurG) [QCP26876.1]
GT32
  FDF39_03360 (fragment) [QCP29339.1]
GT51
  FDF39_04670 (PonA) [QCP26753.1]
  FDF39_00355 (MrcB) [QCP26035.1]
  FDF39_12150 (MtgA) [QCP27999.1]
GT119
  FDF39_00540 (RodA) [QCP26067.1]
  FDF39_07560 (FtsW) [QCP27245.1]
CE4
  FDF39_05465 (PuuE) [QCP26889.1]
CE11
  FDF39_05365 [QCP26870.1]
CBM50
  FDF39_05540 [QCP26901.1]
  FDF39_10245 (LysM) [QCP27670.1]
  FDF39_01030 [QCP26150.1]
  FDF39_07130 [QCP27171.1]